One subsystem of EMBL GEMs Nocardia transvalensis NBRC 15921, a genome-scale metabolic model of Nocardia transvalensis NBRC 15921: 5 reactions and 7 genes.
The model file names no subsystems; reactions are grouped by the subsystem or pathway that their identifiers have in BiGG, VMH, KEGG or MetaCyc, so a group may be only a fragment of its pathway.

reaction | equation | compartment | EC | gene rule | PMID
Methylglyoxal synthase | Dihydroxyacetone phosphate → Methylglyoxal + Phosphate | cytosol | 4.2.3.3 | WP_040747085.1 (can also be spontaneous) | -
Aldose reductase (methylglyoxal) | H+ + Methylglyoxal + NADPH → Acetol + NADP+ | cytosol | 1.1.1.- | WP_040745559.1 or WP_040754477.1 | -
L-Lactaldehyde:NADP+ 1-oxidoreductase | H+ + Methylglyoxal + NADPH → L-Lactaldehyde + NADP+ | cytosol | 1.2.1.49 | WP_040748339.1 | -
Lactoylglutathione lyase | Reduced glutathione + Methylglyoxal → (R)-S-Lactoylglutathione | cytosol | 4.4.1.5 | WP_040747969.1 | -
Hydroxyacylglutathione hydrolase | H2O + (R)-S-Lactoylglutathione → Reduced glutathione + H+ + D-Lactate | cytosol | 3.1.2.6 | WP_040747545.1 or WP_040753607.1 | -

Subsystem: Methylglyoxal Metabolism